Protein modification > phosphorylation > protein tyrosine phosphatase (PTP) superfamily > classical PTP phosphatase
Oryza sativa ssp. indica, MapMan bin assignment (PLAZA 5.0)

Identifier: 18.4.24.1
Parent bin: Protein modification > phosphorylation > protein tyrosine phosphatase (PTP) superfamily

Genes assigned to this bin (2):
- OsR498G1119519800.01
- OsR498G1221033800.01
